One subsystem of EMBL GEMs Methylococcus capsulatus str Bath, a genome-scale metabolic model of Methylococcus capsulatus str Bath: 8 reactions and 8 genes.
The model file names no subsystems; reactions are grouped by the subsystem or pathway that their identifiers have in BiGG, VMH, KEGG or MetaCyc, so a group may be only a fragment of its pathway.

- Nicotinamide adenine dinucleotide phosphate + D-Serine <=> 2-Aminomalonate semialdehyde + H+ + Nicotinamide adenine dinucleotide phosphate - reduced in the cytosol. D-serine dehydrogenase, encoded by WP_010961684.1.
- Nicotinamide adenine dinucleotide phosphate + L-Serine <=> 2-Aminomalonate semialdehyde + H+ + Nicotinamide adenine dinucleotide phosphate - reduced in the cytosol. L-serine dehydrogenase (EC 1.1.1.276), encoded by WP_010961684.1.
- 3-Phospho-D-glycerate + Nicotinamide adenine dinucleotide => 3-Phosphohydroxypyruvate + H+ + Nicotinamide adenine dinucleotide - reduced in the cytosol. Phosphoglycerate dehydrogenase (EC 1.1.1.95), encoded by WP_010960695.1.
- 3-Phosphohydroxypyruvate + L-Glutamate => 2-Oxoglutarate + O-Phospho-L-serine in the cytosol. Phosphoserine transaminase (EC 2.6.1.52), encoded by WP_010960696.1.
- H2O + O-Phospho-L-serine => Phosphate + L-Serine in the cytosol. Phosphoserine phosphatase (L-serine) (EC 3.1.3.3), encoded by WP_010960550.1 or WP_010961330.1 or WP_010962172.1.
- L-Serine + 5,6,7,8-Tetrahydrofolate <=> Glycine + H2O + 5,10-Methylenetetrahydrofolate in the cytosol. Glycine hydroxymethyltransferase, reversible (EC 2.1.2.1), encoded by WP_010960918.1.
- Acetyl-CoA + Glycine <=> L-2-Amino-3-oxobutanoate + Coenzyme A in the cytosol. Glycine C-acetyltransferase (EC 2.3.1.37), no gene assigned.
- L-Serine => Ammonium + Pyruvate in the cytosol. L-serine deaminase (EC 4.3.1.19), encoded by WP_010959715.1.

Subsystem: Glycine and Serine Metabolism